# RNA biosynthesis > RNA polymerase II-dependent transcription > transcription co-activation > MEDIATOR complex > regulatory kinase module

Organism: Aegilops tauschii
Source: MapMan bin assignment (PLAZA 5.0)

RNA biosynthesis > RNA polymerase II-dependent transcription > transcription co-activation > MEDIATOR complex > regulatory kinase module > component MED12 (1):
AET4Gv20836700

RNA biosynthesis > RNA polymerase II-dependent transcription > transcription co-activation > MEDIATOR complex > regulatory kinase module > component MED13 (2):
AET2Gv21089300 AET5Gv21216400

RNA biosynthesis > RNA polymerase II-dependent transcription > transcription co-activation > MEDIATOR complex > regulatory kinase module > component CDK8 (1):
AET1Gv20510900

RNA biosynthesis > RNA polymerase II-dependent transcription > transcription co-activation > MEDIATOR complex > regulatory kinase module > component CycC (2):
AET6Gv20863700, AET5Gv20657400

Identifier: 15.3.4.4.4
Parent bin: RNA biosynthesis > RNA polymerase II-dependent transcription > transcription co-activation > MEDIATOR complex
Child terms with annotated genes: RNA biosynthesis > RNA polymerase II-dependent transcription > transcription co-activation > MEDIATOR complex > regulatory kinase module > component MED12 (1); RNA biosynthesis > RNA polymerase II-dependent transcription > transcription co-activation > MEDIATOR complex > regulatory kinase module > component MED13 (2); RNA biosynthesis > RNA polymerase II-dependent transcription > transcription co-activation > MEDIATOR complex > regulatory kinase module > component CDK8 (1); RNA biosynthesis > RNA polymerase II-dependent transcription > transcription co-activation > MEDIATOR complex > regulatory kinase module > component CycC (2)
